L-arginine biosynthesis in Halonotius aquaticus

Class: Amino-acid biosynthesis. Proteins placed by automatic annotation (unreviewed entries).

Sub-pathway: carbamoyl phosphate from bicarbonate
Step 1 of 1: carbamoyl-phosphate synthase (glutamine-hydrolyzing) (EC 6.3.5.5). Genes: carA (DM826_10785, A0A3A6Q8D2)
  hydrogencarbonate + L-glutamine + 2 ATP + H2O = carbamoyl phosphate + L-glutamate + 2 ADP + phosphate + 2 H(+) [RHEA:18633]
  L-glutamine + H2O = L-glutamate + NH4(+) [RHEA:15889]
Step 1 of 1: carbamoyl-phosphate synthase (glutamine-hydrolyzing) (EC 6.3.5.5); carbamoyl-phosphate synthase (ammonia) (EC 6.3.4.16). Genes: carB (DM826_10170, A0A3A6Q828)
  hydrogencarbonate + L-glutamine + 2 ATP + H2O = carbamoyl phosphate + L-glutamate + 2 ADP + phosphate + 2 H(+) [RHEA:18633]
  hydrogencarbonate + NH4(+) + 2 ATP = carbamoyl phosphate + 2 ADP + phosphate + 2 H(+) [RHEA:18029]

Sub-pathway: L-arginine from L-ornithine and carbamoyl phosphate
Step 2 of 3: argininosuccinate synthase (EC 6.3.4.5). Genes: argG (DM826_11820, A0A3A6PPF7)
  L-citrulline + L-aspartate + ATP = 2-(N(omega)-L-arginino)succinate + AMP + diphosphate + H(+) [RHEA:10932]
Step 3 of 3: argininosuccinate lyase (EC 4.3.2.1). Genes: argH (DM826_11815, A0A3A6PVF2)
  2-(N(omega)-L-arginino)succinate = fumarate + L-arginine [RHEA:24020]

Not placed at a step:
Member: [amino-group carrier protein]-L-2-aminoadipate 6-kinase (EC 2.7.2.17); [amino-group carrier protein]-L-glutamate 6-kinase (EC 2.7.2.19). Genes: argB (DM826_11795, A0A3A6PLN1)
  [amino-group carrier protein]-C-terminal-N-(1,4-dicarboxybutan-1-yl)-L-glutamine + ATP = [amino-group carrier protein]-C-terminal-N-(1-carboxy-5-phosphooxy-5-oxopentan-1-yl)-L-glutamine + ADP [RHEA:41944]
  [amino-group carrier protein]-C-terminal-gamma-(L-glutamyl)-L-glutamate + ATP = [amino-group carrier protein]-C-terminal-gamma-(5-phospho-L-glutamyl)-L-glutamate + ADP [RHEA:52632]
Member: [amino group carrier protein]-gamma-(L-lysyl)-L-glutamate aminotransferase (EC 2.6.1.118); [amino-group carrier protein]-gamma-(L-ornithyl)-L-glutamate aminotransferase (EC 2.6.1.124). Genes: lysJ (DM826_11790, A0A3A6Q911)
  [amino-group carrier protein]-C-terminal-gamma-(L-lysyl)-L-glutamate + 2-oxoglutarate = [amino-group carrier protein]-C-terminal-N-(1-carboxy-5-oxopentan-1-yl)-L-glutamine + L-glutamate [RHEA:41952]
  [amino-group carrier protein]-C-terminal-gamma-(L-ornithyl)-L-glutamate + 2-oxoglutarate = [amino-group carrier protein]-C-terminal-gamma-(L-glutamyl-5-semialdehyde)-L-glutamate + L-glutamate [RHEA:52672]
Member: [amino group carrier protein]-lysine hydrolase (EC 3.5.1.130); [amino group carrier protein]-ornithine hydrolase (EC 3.5.1.132). Genes: lysK (DM826_11785, A0A3A6Q502)
  [amino-group carrier protein]-C-terminal-gamma-(L-lysyl)-L-glutamate + H2O = [amino-group carrier protein]-C-terminal-L-glutamate + L-lysine [RHEA:48684]
  [amino-group carrier protein]-C-terminal-gamma-(L-ornithyl)-L-glutamate + H2O = [amino-group carrier protein]-C-terminal-L-glutamate + L-ornithine [RHEA:52676]
Member: [amino-group carrier protein]-5-phospho-L-glutamate reductase (EC 1.2.1.106); [amino-group carrier protein]-6-phospho-L-2-aminoadipate reductase (EC 1.2.1.103). Genes: lysY (DM826_11800, A0A3A6PS22)
  [amino-group carrier protein]-C-terminal-gamma-(L-glutamyl-5-semialdehyde)-L-glutamate + phosphate + NADP(+) = [amino-group carrier protein]-C-terminal-gamma-(5-phospho-L-glutamyl)-L-glutamate + NADPH + H(+) [RHEA:52668]
  [amino-group carrier protein]-C-terminal-N-(1-carboxy-5-oxopentan-1-yl)-L-glutamine + phosphate + NADP(+) = [amino-group carrier protein]-C-terminal-N-(1-carboxy-5-phosphooxy-5-oxopentan-1-yl)-L-glutamine + NADPH + H(+) [RHEA:41948]
